Organism: Mucilaginibacter yixingensis. Proteins placed by automatic annotation (unreviewed entries).

Sub-pathway: UDP-alpha-D-glucuronate from UDP-alpha-D-glucose
Step 1 of 1: UDP-glucose 6-dehydrogenase (EC 1.1.1.22). Genes: C8P68_102125 (A0A2T5JC18)
  UDP-alpha-D-glucose + 2 NAD(+) + H2O = UDP-alpha-D-glucuronate + 2 NADH + 3 H(+) [RHEA:23596]

Pathway: UDP-alpha-D-glucuronate biosynthesis (nucleotide-sugar biosynthesis) in Mucilaginibacter yixingensis.
